MBD2
Organism: Homo sapiens
Evidence: text mining, prediction, high-throughput screens or automatic expansion of pathway diagrams; not curated as such by hand
Identifier: Q9UBB5
Protein name: Methyl-CpG-binding domain protein 2

Text-mined or predicted regulation:
MBD2 (Methyl-CpG-binding domain protein 2) induces transcription of MBD2 [ExTRI, ReMap, DoRothEA confidence D; PMID 15769948, 22048253, 22876037, 24204564]
BMAL1 (Basic helix-loop-helix ARNT-like protein 1) induces transcription of MBD2 [ExTRI; PMID 21960634]
CLOCK (Circadian locomoter output cycles protein kaput) induces transcription of MBD2 [ExTRI; PMID 21960634]
KDM5C (Lysine-specific demethylase 5C) induces transcription of MBD2 [ExTRI; PMID 23872847]
SNAI1 (Zinc finger protein SNAI1) induces transcription of MBD2 [ExTRI; PMID 23054398]
Transcription factors without a cited paper, each regulates transcription of MBD2: CEBPA, CTCF, E2F4, EGR1, ESR1, ETS1, FOXA1, FOXP1, GATA2, GATA3, SOX2, STAT1, TFAP2C [PAZAR, DoRothEA confidence D]; DUX4, NFATC1 [ReMap, DoRothEA confidence D]